Adenosylcobalamin biosynthesis in Natrinema altunense JCM 12890

Class: Cofactor biosynthesis. Proteins placed by automatic annotation (unreviewed entries).

Sub-pathway: cob(II)yrinate a,c-diamide from sirohydrochlorin (anaerobic route)
Step 10 of 10: cobyrinate a,c-diamide synthase (glutamine-hydrolyzing) (EC 6.3.5.11). Genes: cbiA (C485_04350, L9ZX05)
  cob(II)yrinate + 2 L-glutamine + 2 ATP + 2 H2O = cob(II)yrinate a,c diamide + 2 L-glutamate + 2 ADP + 2 phosphate + 2 H(+) [RHEA:26289]

Sub-pathway: adenosylcobalamin from cob(II)yrinate a,c-diamide
Step 7 of 7: adenosylcobinamide-GDP ribazoletransferase (EC 2.7.8.26). Genes: cobS (C485_08607, L9ZKV2)
  alpha-ribazole 5'-phosphate + adenosylcob(III)inamide-GDP = adenosylcob(III)alamin 5'-phosphate + GMP + H(+) [RHEA:23560]
  alpha-ribazole + adenosylcob(III)inamide-GDP = adenosylcob(III)alamin + GMP + H(+) [RHEA:16049]

Not placed at a step:
Other members. Genes: cobQ (C485_09422, L9ZKS7), cobD (C485_08602, L9ZP86), C485_04385 (L9ZTB1), C485_04390 (L9ZUD6), C485_04320 (L9ZVR7), C485_04325 (L9ZWZ7)
